flavin biosynthesis II (archaea) in Corynebacterium pseudopelargi
Subsystem of Corynebacterium-Pseudopelargi (paromita98/RECONSTRUCTION-OF-GENOME-SCALE-METABOLIC-MODEL), a genome-scale metabolic model of Corynebacterium pseudopelargi. It holds 9 reactions and 2 genes.

1. ATP:FMN adenylyltransferase (rxn00122_c0), EC 2.7.7.2
   ATP + FMN ⇌ PPi + FAD  (cytosol)

2. 2,5-Diamino-6-hydroxy-4-(5-phosphoribosylamino)-pyrimidine 2-aminohydrolase (rxn02475_c0), EC 3.5.4.26
   H2O + H+ + 2,5-Diamino-6-(5'-phosphoribosylamino)-4-pyrimidineone → NH3 + 5-Amino-6--5-phosphoribosylaminouracil  (cytosol)

3. D-ribulose 5-phosphate formate-lyase (L-3,4-dihydroxybutan-2-one 4-phosphate-forming) (rxn05040_c0), EC 4.1.99.12
   D-Ribulose5-phosphate → H+ + Formate + 3-4-dihydroxy-2-butanone4-phosphate  (cytosol)
   Genes: NZ_CP033898_1_1129636_1130874

4. 5-amino-6-(D-ribitylamino)uracil butanedionetransferase (rxn03080_c0), EC 2.5.1.78
   4--1-D-Ribitylamino-5-aminouracil + 3-4-dihydroxy-2-butanone4-phosphate ⇌ 2 H2O + Phosphate + H+ + 6-7-Dimethyl-8--1-D-ribityllumazine  (cytosol)
   Genes: NZ_CP033898_1_1130915_1131376

5. 6,7-Dimethyl-8-(1-D-ribityl)lumazine:6,7-dimethyl-8-(1-D-ribityl)lumazine 2,3-butanediyltransferase (rxn00048_c0), EC 2.5.1.9
   H+ + 2 6-7-Dimethyl-8--1-D-ribityllumazine → Riboflavin + 4--1-D-Ribitylamino-5-aminouracil  (cytosol)

6. 2,5-diamino-6-(5-phospho-D-ribitylamino)pyrimidin-4(3H)-one:NAD+ 1'-oxidoreductase (rxn10504_c0), EC 1.1.1.302
   H+ + NADH + 2,5-Diamino-6-(5'-phosphoribosylamino)-4-pyrimidineone ⇌ NAD + 2,5-diamino-6-ribitylamino-4(3H)-pyrimidinone 5'-phosphate  (cytosol)

7. 2,5-diamino-6-(5-phospho-D-ribitylamino)pyrimidin-4(3H)-one:NADP+ 1'-oxidoreductase (rxn10505_c0), EC 1.1.1.302
   H+ + NADPH + 2,5-Diamino-6-(5'-phosphoribosylamino)-4-pyrimidineone ⇌ NADP + 2,5-diamino-6-ribitylamino-4(3H)-pyrimidinone 5'-phosphate  (cytosol)

8. 2,5-diamino-6-ribitylamino-4(3H)-pyrimidinone 5'-phosphate deaminase (rxn10506_c0), EC 3.5.4.26
   H2O + H+ + 2,5-diamino-6-ribitylamino-4(3H)-pyrimidinone 5'-phosphate → NH3 + 5-Amino-6--5-phosphoribitylaminouracil  (cytosol)

9. pyrimidine phosphatase (rxn05039_c0), EC 3.1.3.104
   H2O + 5-Amino-6--5-phosphoribitylaminouracil → Phosphate + 4--1-D-Ribitylamino-5-aminouracil  (cytosol)